Organism: Citrus clementina
Source: MapMan bin assignment (PLAZA 5.0)

Genes assigned to this bin (102):
Ciclev10006625m.g, Ciclev10006695m.g, Ciclev10006985m.g, Ciclev10010545m.g, Ciclev10010568m.g, Ciclev10010579m.g, Ciclev10013694m.g, Ciclev10019845m.g, Ciclev10023312m.g, Ciclev10023601m.g, Ciclev10024558m.g, Ciclev10026981m.g, Ciclev10033415m.g, Ciclev10033744m.g, LOC18031547, LOC18031698, LOC18031742, LOC18032471, LOC18032849, LOC18032929, LOC18033128, LOC18033794, LOC18034113, LOC18034856, LOC18035421,
LOC18036544, LOC18038567, LOC18038581, LOC18038653, LOC18038734, LOC18038984, LOC18039046, LOC18039323, LOC18039834, LOC18040047, LOC18040161, LOC18040271, LOC18041001, LOC18041233, LOC18041559, LOC18041841, LOC18041842, LOC18041874, LOC18042142, LOC18042380, LOC18042557, LOC18042831, LOC18043070, LOC18043150, LOC18043362,
LOC18043364, LOC18043365, LOC18043640, LOC18043641, LOC18043777, LOC18043968, LOC18043989, LOC18044024, LOC18044240, LOC18044241, LOC18044320, LOC18044322, LOC18044325, LOC18044329, LOC18044690, LOC18044819, LOC18044836, LOC18044885, LOC18045073, LOC18045447, LOC18045557, LOC18046170, LOC18046762, LOC18047064, LOC18047065,
LOC18047413, LOC18047688, LOC18048445, LOC18048827, LOC18049188, LOC18049201, LOC18049277, LOC18049279, LOC18049668, LOC18049722, LOC18049782, LOC18049934, LOC18050292, LOC18050335, LOC18051196, LOC18051619, LOC18051839, LOC18052332, LOC18052775, LOC18053324, LOC18053931, LOC18054024, LOC18054148, LOC18054154, LOC18054155,
LOC18054221, LOC18054222

MapMan bin: RNA biosynthesis > transcriptional regulation > transcription factor (NAC)
Identifier: 15.5.17
Parent bin: RNA biosynthesis > transcriptional regulation
